Molybdopterin biosynthesis in Photobacterium frigidiphilum

Class: Cofactor biosynthesis. Proteins placed by automatic annotation (unreviewed entries).

Member: molybdopterin synthase (EC 2.8.1.12). Genes: C9J12_00680 (A0A2T3JR02)
  2 [molybdopterin-synthase sulfur-carrier protein]-C-terminal-Gly-aminoethanethioate + cyclic pyranopterin phosphate + H2O = molybdopterin + 2 [molybdopterin-synthase sulfur-carrier protein]-C-terminal Gly-Gly + 2 H(+) [RHEA:26333]
Member: molybdopterin adenylyltransferase (EC 2.7.7.75). Genes: C9J12_09740 (A0A2T3JJS4)
  molybdopterin + ATP + H(+) = adenylyl-molybdopterin + diphosphate [RHEA:31331]
Member: molybdopterin molybdotransferase (EC 2.10.1.1). Genes: C9J12_28330 (A0A2T3J6C7), C9J12_12250 (A0A2T3JHE9)
  adenylyl-molybdopterin + molybdate = Mo-molybdopterin + AMP + H(+) [RHEA:35047]
Member: GTP 3',8-cyclase (EC 4.1.99.22). Genes: moaA (C9J12_00695, A0A2T3JQZ3)
  GTP + AH2 + S-adenosyl-L-methionine = (8S)-3',8-cyclo-7,8-dihydroguanosine 5'-triphosphate + 5'-deoxyadenosine + L-methionine + A + H(+) [RHEA:49576]
Member: cyclic pyranopterin monophosphate synthase (EC 4.6.1.17). Genes: moaC (C9J12_00690, A0A2T3JR27)
  (8S)-3',8-cyclo-7,8-dihydroguanosine 5'-triphosphate = cyclic pyranopterin phosphate + diphosphate [RHEA:49580]
Other members. Genes: C9J12_00685 (A0A2T3JQY5)
